EMBL GEMs Sulfitobacter guttiformis KCTC 32187: Carbohydrates and related molecules
Organism: Sulfitobacter guttiformis KCTC 32187
7 reactions and 4 genes.
The model file names no subsystems; reactions are grouped by the subsystem or pathway that their identifiers have in BiGG, VMH, KEGG or MetaCyc, so a group may be only a fragment of its pathway.

1. Aldehyde dehydrogenase  propanal  NAD (ALDD3)
   H2O + Nicotinamide adenine dinucleotide + Propanal -> 2 H+ + Nicotinamide adenine dinucleotide - reduced + Propionate (n-C3:0)  (cytosol)
   Genes: WP_025064265.1

2. Aldehyde dehydrogenase  aminoacetaldehyde  NAD (ALDD31_1)
   H2O + Nicotinamide adenine dinucleotide + Aminoacetaldehyde -> Glycine + H+ + Nicotinamide adenine dinucleotide - reduced  (cytosol)
   Genes: WP_025064265.1

3. FORAMD, EC 3.5.1.49
   H2O + Formamide -> Formate + Ammonium  (cytosol)
   Genes: WP_025060987.1 or WP_025063699.1

4. Glyoxalate carboligase (GLXCBL), EC 4.1.1.47
   2 Glyoxylate + H+ -> CO2 + 2 Hydroxy 3 oxopropanoate  (cytosol)

5. 2 hydroxy 3 oxopropionate reductase  NAD (HOXPRx), EC 1.1.1, 1.1.1.60
   (R)-Glycerate + Nicotinamide adenine dinucleotide <-> H+ + Nicotinamide adenine dinucleotide - reduced + 2 Hydroxy 3 oxopropanoate  (cytosol)
   Genes: WP_084273569.1

6. Inositol catabolic reactions  lumped (INSCR)
   ATP + 2-Inosose -> ADP + Dihydroxyacetone phosphate + 2 H+ + Malonate semialdehyde  (cytosol)

7. Tartrate decarboxylase (TARTDC), EC 4.1.1.73
   H+ + L-tartrate -> CO2 + (R)-Glycerate  (cytosol)